Organism: Secale cereale
Source: MapMan bin assignment (PLAZA 5.0)

Genes assigned to this bin (2):
- GWHGASIY018390
- GWHGASIY042856

MapMan bin: Cellular respiration > oxidative phosphorylation > NADH dehydrogenase complex > module N (electron input) > component NQO3
Identifier: 2.4.1.1.3
Parent bin: Cellular respiration > oxidative phosphorylation > NADH dehydrogenase complex > module N (electron input)
